Organism: Glycine max
Source: MapMan bin assignment (PLAZA 5.0)

Genes assigned to this bin (2):
- LOC100797609 (DNA replication complex GINS protein PSF3)
- LOC100799874 (DNA replication complex GINS protein PSF3)

MapMan bin: Cell cycle organisation > DNA replication > initiation > GINS DNA replication fork maintenance complex > component PSF3
Identifier: 13.2.2.5.3
Parent bin: Cell cycle organisation > DNA replication > initiation > GINS DNA replication fork maintenance complex
